beta-Lactam resistance - Microbacterium hominis
KEGG pathway mhos01501
Organism: Microbacterium hominis (Prokaryotes > Bacteria > Actinomycetota > Microbacterium)
Projected from a reference pathway through KEGG orthologs, so not all of it need apply to this organism.
Only part of this genome's gene assignments is listed here.
Class: Human Diseases > Drug resistance: antimicrobial

The beta-lactam antibiotics are the most widely used group of antibiotics, which exert their effect by interfering with the structural crosslinking of peptidoglycans in bacterial cell walls. Over the past decades, a rapid increase in the number of beta-lactam-resistant clinical isolates is observed. Bacterial resistance to beta-lactam antibiotics can be achieved by any of the following strategies: producing inactivating enzymes called beta-lactamases, altering the beta-lactam targets of penicillin-binding proteins (PBPs), reducing transport of beta-lactams into the periplasmic space via changes in porins, and using the mechanisms for exclusion of beta-lactams by way of efflux pumps. Resistance may result from intrinsic properties of organisms, through gene mutations, and through plasmid- and transposon-specified genes.

Interactions and regulation (reference wiring, genes placed by orthology)
beta-Lactam antibiotics indirectly activates CXR34_02365 [oppA]/CXR34_02375 [oppB]/CXR34_02380 [oppC].

Genes
CXR34_02365: 4-phytase [K15580]
CXR34_02375: ABC transporter permease [K15581]
CXR34_02380: peptide ABC transporter permease [K15582]
